Protein homeostasis > ubiquitin-proteasome system > 26S proteasome > 20S core particle > alpha-type components > component alpha type-3
Allium sativum, MapMan bin assignment (PLAZA 5.0)

Identifier: 19.2.5.1.1.3
Parent bin: Protein homeostasis > ubiquitin-proteasome system > 26S proteasome > 20S core particle > alpha-type components

Genes assigned to this bin (3):
- Asa3G02758
- Asa1G02244
- Asa3G02759
